Malonyl-CoA biosynthesis in Pseudogracilibacillus auburnensis

Class: Lipid metabolism. Proteins placed by automatic annotation (unreviewed entries).

Sub-pathway: malonyl-CoA from acetyl-CoA
Step 1 of 1: biotin carboxylase (EC 6.3.4.14). Genes: DFR56_11482 (A0A2V3VPL9), DFR56_11644 (A0A2V3VTN3), DFR56_11227 (A0A2V3VTS9)
  N(6)-biotinyl-L-lysyl-[protein] + hydrogencarbonate + ATP = N(6)-carboxybiotinyl-L-lysyl-[protein] + ADP + phosphate + H(+) [RHEA:13501]
Step 1 of 1: acetyl-CoA carboxytransferase (EC 2.1.3.15). Genes: accA (DFR56_11168, A0A2V3VUF0), accD (DFR56_11169, A0A2V3VWR6)
  N(6)-carboxybiotinyl-L-lysyl-[protein] + acetyl-CoA = N(6)-biotinyl-L-lysyl-[protein] + malonyl-CoA [RHEA:54728]
